Organism: Caballeronia humi. Proteins placed by automatic annotation (unreviewed entries).

Member: hydroxybutyrate-dimer hydrolase (EC 3.1.1.22). Genes: AWB65_04356 (A0A158I7P9)
  (3R)-hydroxybutanoate dimer + H2O = 2 (R)-3-hydroxybutanoate + H(+) [RHEA:10172]

Pathway: butanoate metabolism (lipid metabolism) in Caballeronia humi.
